One subsystem of 223184.29 (emmamglass/ProbioticsAndWomensHealth), a genome-scale metabolic model of Kocuria marina: 26 reactions and 37 genes.
The model file names no subsystems; reactions are grouped by the subsystem or pathway that their identifiers have in BiGG, VMH, KEGG or MetaCyc, so a group may be only a fragment of its pathway.
Identifiers like bpsa:BBU_1201 are KEGG genes, often of other species, which seem to stand in for this genome's matching genes.

reaction | equation | compartment | EC | gene rule | PMID
CobT | Nicotinate ribonucleotide + Dimethylbenzimidazole <-> Niacin + alpha-Ribazole 5'-phosphate + H+ | cytosol | 2.4.2.21 | bpsa:BBU_1201 | -
alpha-ribazole 5-phosphate phosphatase | H2O + alpha-Ribazole 5'-phosphate -> alpha-Ribazole + Phosphate | cytosol | 3.1.3.73 | stri:C7M71_007580 or mchi:AN480_24395 | -
adenosylcobyric acid synthase (glutamine-hydrolysing) | Adenosyl cobyrinate diamide + 4 H2O + 4 ATP + 4 L-Glutamine <-> Adenosylcobyric acid + 4 ADP + 4 Phosphate + 4 L-Glutamate + 4 H+ | cytosol | 6.3.5.10 | metf:CFE53_05520 | -
chlorophyllide-a:NADP+ oxidoreductase | Divinylprotochlorophyllide + NADPH + H+ <-> Protochlorophyllide + NADP | cytosol | 1.3.1.75 | roh:FIU89_16900 | -
4VCR | Chlorophyllide + NADP <-> Divinyl chlorophyllide a + NADPH + H+ | cytosol | 1.3.1.75 | roh:FIU89_16900 | -
S-Adenosyl-L-Methionine:Cobalt-Precorrin-5B (C1)-Methyltransferase | Cobalt-precorrin 5B + S-Adenosyl-L-methionine <-> Cobalt-precorrin 6 + S-Adenosyl-homocysteine + H+ | cytosol | 2.1.1.195 | fpa:FPR_29210 or pth:PTH_0951 or fpr:FP2_02770 | -
Uroporphyrinogen Methyltransferase | 2 S-Adenosyl-L-methionine + UroporphyrinogenIII <-> 2 S-Adenosyl-homocysteine + H+ + Precorrin 2 | cytosol | 2.1.1.107 | cfi:Celf_1266 or bsau:DWV08_06850 or kod:HBK84_05835 | -
Precorrin 5 <=> Precorrin 6X | Precorrin 5 + H2O + S-Adenosyl-L-methionine <-> Precorrin 6A + S-Adenosyl-homocysteine + Acetate + 2 H+ | cytosol | 2.1.1.152 | ica:Intca_0163 or mbry:B1812_16085 | -
Magnesium Protoporphyrin Ix Methyltransferase | S-Adenosyl-L-methionine + H+ + Mg-protoporphyrin IX <-> Mg-Protoporphyrin IX 13-monomethyl ester + S-Adenosyl-homocysteine | cytosol | 2.1.1.11 | rpon:G3256_19005 or rac:RA876_06110 | -
S-Adenosyl-L-methionine:uroporphyrin-III C-methyltransferase | Precorrin 2 + NAD <-> Sirohydrochlorin + NADH + 2 H+ | cytosol | 1.3.1.76 | cfi:Celf_1266 or bsau:DWV08_06850 or kod:HBK84_05835 | -
Sirohydrochlorin Ferrochelatase | Fe2+ + Sirohydrochlorin <-> Siroheme + 2 H+ | cytosol | 4.99.1.4 | cfi:Celf_1266 or bsau:DWV08_06850 or kod:HBK84_05835 | -
Anaerobic Cobalt Chelatase | Co2+ + Sirohydrochlorin <-> Cobalt-precorrin 2 + 2 H+ | cytosol | 4.99.1.3 | kal:KALB_1452 | -
(S)-4-Amino-5-oxopentanoate 4,5-aminomutase | L-Glutamate1-semialdehyde <-> 5-Aminolevulinate | cytosol | 5.4.3.8 | ckp:ckrop_1905 or apre:CNX65_15855 or kod:HBK84_04535 | -
5-Aminolevulinate hydro-lyase(adding 5-aminolevulinate and | 2 5-Aminolevulinate -> 2 H2O + H+ + Porphobilinogen | cytosol | 4.2.1.24 | kii:KocCE7_04360 | -
(4-[2-carboxyethyl]-3-[carboxymethyl]pyrrol-2-yl)methyltransferase (hydrolysing) | 4 Porphobilinogen + H2O -> Hydroxymethylbilane + 4 NH3 | cytosol | 2.5.1.61, 4.3.1.8 | kii:KocCE7_04350 | -
Hydroxymethylbilane hydro-lyase(cyclizing) | Hydroxymethylbilane <-> H2O + UroporphyrinogenIII | cytosol | 4.2.1.75 | kii:KocCE7_04355 or kii:KocCE7_09180 | -
Uroporphyrinogen Iii Decarboxylase | 4 H+ + UroporphyrinogenIII -> 4 CO2 + CoproporphyrinogenIII | cytosol | 4.1.1.37 | kii:KocCE7_04330 | -
Coproporphyrinogen-Iii:S-Adenosyl-L-Methionine Oxidoreductase(Decarboxylating) | CoproporphyrinogenIII + 2 S-Adenosyl-L-methionine <-> 2 5'-Deoxyadenosine + 2 CO2 + 2 L-Methionine + ProtoporphyrinogenIX | cytosol | 1.3.98.3, 1.3.99.22 | csr:Cspa_c34350 or sti:Sthe_2394 | -
Protoporphyrinogen Oxidase (Ppox) | 2 ProtoporphyrinogenIX + 3 O2 <-> 6 H2O + 2 Protoporphyrin | cytosol | 1.3.3.4 | kod:HBK84_04505 or lxx:Lxx01060 | -
Magnesium-protoporphyrin IX chelatase | Mg + Protoporphyrin + H2O + ATP <-> Mg-protoporphyrin IX + ADP + Phosphate + 3 H+ | cytosol | 6.6.1.1 | mtuh:I917_06755 or mka:MK0192 or dov:DSCO28_31530 or kii:KocCE7_03870 | -
FCLT | Protoporphyrin + Fe2+ <-> Heme + 2 H+ | cytosol | 4.99.1.1 | soo:FBF35_02515 or kii:KocCE7_04345 | -
Heme O Biosynthesis | H2O + Heme + Farnesyldiphosphate <-> hemeO + PPi + H+ | cytosol | 2.5.1.- | kii:KocCE7_06260 | -
RXN-7674 | Chlorophyllide b + H+ + Phytyl diphosphate <-> Chlorophyll b + PPi | cytosol | 2.5.1.-, 2.5.1.62 | abaw:D5400_05065 | -
RXN1F-66 | H+ + Chlorophyllide + Phytyl diphosphate <-> Chlorophyll a + PPi | cytosol | 2.5.1.62 | abaw:D5400_05065 | -
Ferroxidase, Iron Ii:Oxygen Oxidoreductase | O2 + 4 H+ + 4 Fe2+ <-> 4 fe3 + 2 H2O | cytosol | 1.16.3.1 | noo:FE634_09205 | -
RXN-10642 | UroporphyrinogenI + 4 H+ -> CoproporphyrinogenI + 4 CO2 | cytosol | 4.1.1.37 | kii:KocCE7_04330 | -

Genes: cfi:Celf_1266, bsau:DWV08_06850, kod:HBK84_05835, mtuh:I917_06755, mka:MK0192, dov:DSCO28_31530, kii:KocCE7_03870, bpsa:BBU_1201, metf:CFE53_05520, roh:FIU89_16900, kii:KocCE7_04350, kii:KocCE7_04360, soo:FBF35_02515, kii:KocCE7_04345, fpa:FPR_29210, pth:PTH_0951, fpr:FP2_02770, ckp:ckrop_1905, apre:CNX65_15855, kod:HBK84_04535, ica:Intca_0163, mbry:B1812_16085, kod:HBK84_04505, lxx:Lxx01060, csr:Cspa_c34350, sti:Sthe_2394, rpon:G3256_19005, rac:RA876_06110, abaw:D5400_05065, kal:KALB_1452, noo:FE634_09205, kii:KocCE7_06260, kii:KocCE7_04330, kii:KocCE7_04355, kii:KocCE7_09180, stri:C7M71_007580, mchi:AN480_24395

Subsystem: Porphyrin and chlorophyll metabolism